Arginine and proline metabolism in Oceanobacillus iheyensis HTE831
Subsystem of EMBL GEMs Oceanobacillus iheyensis HTE831, a genome-scale metabolic model of Oceanobacillus iheyensis HTE831. It holds 30 reactions and 27 genes.
The model file names no subsystems; reactions are grouped by the subsystem or pathway that their identifiers have in BiGG, VMH, KEGG or MetaCyc, so a group may be only a fragment of its pathway.

reaction | equation | compartment | EC | gene rule | PMID
Adenosylmethionine decarboxylase | S-Adenosyl-L-methionine + H+ => S-Adenosylmethioninamine + CO2 | cytosol | 4.1.1.50 | WP_011065340.1 | -
Spermidine synthase | S-Adenosylmethioninamine + Putrescine => 5-Methylthioadenosine + H+ + Spermidine | cytosol | 2.5.1.16 | WP_011065345.1 | -
Methylthioadenosine nucleosidase | 5-Methylthioadenosine + H2O => 5-Methylthio-D-ribose + Adenine | cytosol | 3.2.2.9 | WP_011066396.1 | -
5-methylthioribose kinase | 5-Methylthio-D-ribose + ATP => ADP + H+ + 5-Methylthio-5-deoxy-D-ribose 1-phosphate | cytosol | 2.7.1.100 | - | -
5-methylthioribose-1-phosphate isomerase | 5-Methylthio-5-deoxy-D-ribose 1-phosphate <=> 5-Methylthio-5-deoxy-D-ribulose 1-phosphate | cytosol | 5.3.1.23 | - | -
5-Methylthio-5-deoxy-D-ribulose 1-phosphate dehydratase | 5-Methylthio-5-deoxy-D-ribulose 1-phosphate => H2O + 2,3-diketo-5-methylthio-1-phosphopentane | cytosol | 4.2.1.109 | - | -
2,3-diketo-5-methylthio-1-phosphopentane degradation reaction | 3 H2O + 2 Nicotinamide adenine dinucleotide + 2,3-diketo-5-methylthio-1-phosphopentane => Formate + 4 H+ + 2 Nicotinamide adenine dinucleotide - reduced + Phosphate + 2-keto-4-methylthiobutyrate | cytosol | - | - | -
2-keto-4-methylthiobutyrate transamination | L-Glutamate + 2-keto-4-methylthiobutyrate => 2-Oxoglutarate + L-Methionine | cytosol | 2.6.1.5, 2.6.1.57 | WP_011067465.1 | -
4-aminobutyrate transaminase | 4-Aminobutanoate + 2-Oxoglutarate => L-Glutamate + Succinic semialdehyde | cytosol | 2.6.1.19 | WP_011065479.1 or WP_011065663.1 | -
N-acetylglutamate synthase | Acetyl-CoA + L-Glutamate => N-Acetyl-L-glutamate + Coenzyme A + H+ | cytosol | 2.3.1.1 | WP_011065477.1 | -
Acetylglutamate kinase | N-Acetyl-L-glutamate + ATP => N-Acetyl-L-glutamyl 5-phosphate + ADP | cytosol | 2.7.2.8 | WP_011065478.1 | -
N-acetyl-g-glutamyl-phosphate reductase | N-Acetyl-L-glutamate 5-semialdehyde + Nicotinamide adenine dinucleotide phosphate + Phosphate <=> N-Acetyl-L-glutamyl 5-phosphate + H+ + Nicotinamide adenine dinucleotide phosphate - reduced | cytosol | 1.2.1.38 | WP_011065476.1 | -
Acetylornithine transaminase | N2-Acetyl-L-ornithine + 2-Oxoglutarate <=> N-Acetyl-L-glutamate 5-semialdehyde + L-Glutamate | cytosol | 2.6.1.11 | WP_011065479.1 or WP_011065663.1 | -
Glutamate 5-kinase | ATP + L-Glutamate => ADP + L-Glutamate 5-phosphate | cytosol | 2.7.2.11 | WP_011065454.1 | -
Glutamate-5-semialdehyde dehydrogenase | L-Glutamate 5-phosphate + H+ + Nicotinamide adenine dinucleotide phosphate - reduced => L-Glutamate 5-semialdehyde + Nicotinamide adenine dinucleotide phosphate + Phosphate | cytosol | 1.2.1.41 | WP_011065455.1 | -
L-glutamate 5-semialdehyde dehydratase (spontaneous) | L-Glutamate 5-semialdehyde => 1-Pyrroline-5-carboxylate + H+ + H2O | cytosol | - | none (spontaneous) | -
1-pyrroline-5-carboxylate dehydrogenase | 1-Pyrroline-5-carboxylate + 2 H2O + Nicotinamide adenine dinucleotide => L-Glutamate + H+ + Nicotinamide adenine dinucleotide - reduced | cytosol | 1.5.1.12 | WP_011065755.1 | -
Pyrroline-5-carboxylate reductase | 1-Pyrroline-5-carboxylate + 2 H+ + Nicotinamide adenine dinucleotide phosphate - reduced => Nicotinamide adenine dinucleotide phosphate + L-Proline | cytosol | 1.5.1.2 | WP_011064415.1 | -
Proline dehydrogenase | Flavin adenine dinucleotide oxidized + L-Proline => 1-Pyrroline-5-carboxylate + Flavin adenine dinucleotide reduced + H+ | cytosol | 1.5.99.8 | WP_011065756.1 | -
Succinate-semialdehyde dehydrogenase (NAD) | H2O + Nicotinamide adenine dinucleotide + Succinic semialdehyde => 2 H+ + Nicotinamide adenine dinucleotide - reduced + Succinate | cytosol | 1.2.1.24 | WP_011065221.1 or WP_011067260.1 | -
Succinate-semialdehyde dehydrogenase (NADP) | H2O + Nicotinamide adenine dinucleotide phosphate + Succinic semialdehyde => 2 H+ + Nicotinamide adenine dinucleotide phosphate - reduced + Succinate | cytosol | 1.2.1.79 | WP_011067260.1 or WP_041544068.1 | -
Ornithine transaminase | 2-Oxoglutarate + Ornithine => L-Glutamate + L-Glutamate 5-semialdehyde | cytosol | 2.6.1.13 | WP_011065479.1 or WP_011066680.1 | -
Putrescine Transaminase | 2-Oxoglutarate + Putrescine => 4-Aminobutanal + L-Glutamate | cytosol | 2.6.1.82 | WP_011065663.1 | -
Aminobutyraldehyde dehydrogenase | 4-Aminobutanal + H2O + Nicotinamide adenine dinucleotide => 4-Aminobutanoate + 2 H+ + Nicotinamide adenine dinucleotide - reduced | cytosol | 1.2.1.3 | WP_011064891.1 | -
Aminopeptidase (pro-gly) | H2O + L-Prolinylglycine => Glycine + L-Proline | cytosol | - | WP_011066255.1 | -
Argininosuccinate synthase | L-Aspartate + ATP + L-Citrulline => AMP + N(omega)-(L-Arginino)succinate + H+ + Diphosphate | cytosol | 6.3.4.5 | WP_011067526.1 | -
Argininosuccinate lyase | N(omega)-(L-Arginino)succinate <=> L-Arginine + Fumarate | cytosol | 4.3.2.1 | WP_011067525.1 | -
Arginine decarboxylase | L-Arginine + H+ => Agmatine + CO2 | cytosol | 4.1.1.19 | - | -
Agmatinase | Agmatine + H2O => Putrescine + Urea | cytosol | 3.5.3.11 | WP_011066944.1 | -
Carbamoyl-phosphate synthase (glutamine-hydrolysing) | 2 ATP + L-Glutamine + H2O + Bicarbonate => 2 ADP + Carbamoyl phosphate + L-Glutamate + 2 H+ + Phosphate | cytosol | 6.3.5.5 | (WP_011065480.1 and WP_011065481.1) or (WP_011065891.1 and WP_011065892.1) | -

Genes: WP_011065479.1, WP_011065663.1, WP_011064891.1, WP_011065478.1, WP_011065477.1, WP_011065340.1, WP_011066944.1, WP_011065476.1, WP_011066255.1, WP_011067525.1, WP_011067526.1, WP_011065480.1, WP_011065481.1, WP_011065891.1, WP_011065892.1, WP_011065455.1, WP_011065454.1, WP_011066396.1, WP_011066680.1, WP_011065755.1, WP_011064415.1, WP_011065756.1, WP_011065345.1, WP_011065221.1, WP_011067260.1, WP_041544068.1, WP_011067465.1